Pathway: Fructose and mannose metabolism - Zymoseptoria tritici
KEGG pathway ztr00051
Organism: Zymoseptoria tritici (Eukaryotes > Fungi > Ascomycetes > Dothideomycetes)
The steps and any description are KEGG's general ones. This genome's genes are matched to them by orthology.
Class: Metabolism > Carbohydrate metabolism

GDP-Man biosynthesis, Man => GDP-Man (module M01015, complete in this genome)
(1) D-Mannose => D-Mannose 6-phosphate. ATP + D-Mannose <=> ADP + D-Mannose 6-phosphate (R01326, EC 2.7.1.1). Catalysed by hexokinase: HKX1 (MYCGRDRAFT_100586), GLK1 (MYCGRDRAFT_71733), HKX2 (MYCGRDRAFT_55383).
(2) D-Mannose 6-phosphate <=> D-Mannose 1-phosphate (R01818, EC 5.4.2.8). Catalysed by phosphomannomutase: MYCGRDRAFT_110081.
(3) D-Mannose 1-phosphate => GDP-mannose. GTP + D-Mannose 1-phosphate <=> Diphosphate + GDP-mannose (R00885, EC 2.7.7.13). Catalysed by mannose-1-phosphate guanylyltransferase: MYCGRDRAFT_71147, MYCGRDRAFT_108572.

Further reactions
  D-Fructose 6-phosphate <=> D-Mannose 6-phosphate. D-Mannose 6-phosphate <=> D-Fructose 6-phosphate (R00772, EC 5.3.1.8). Catalysed by mannose-6-phosphate isomerase: MYCGRDRAFT_98377, MYCGRDRAFT_67239.
  D-Fructose => D-Fructose 6-phosphate. ATP + D-Fructose <=> ADP + D-Fructose 6-phosphate (R00760, EC 2.7.1.1). Catalysed by hexokinase: HKX1, GLK1, HKX2.
  D-Fructose 6-phosphate => D-Fructose 1,6-bisphosphate. ATP + D-Fructose 6-phosphate <=> ADP + D-Fructose 1,6-bisphosphate (R00756, EC 2.7.1.11). Catalysed by 6-phosphofructokinase 1: PFK (MYCGRDRAFT_99393).
  D-Fructose 1,6-bisphosphate => D-Fructose 6-phosphate. D-Fructose 1,6-bisphosphate + H2O <=> D-Fructose 6-phosphate + Orthophosphate (R00762, EC 3.1.3.11). Catalysed by fructose-1,6-bisphosphatase I: FBP1 (MYCGRDRAFT_103866).
  D-Fructose 1,6-bisphosphate <=> D-Glyceraldehyde 3-phosphate. D-Fructose 1,6-bisphosphate <=> Glycerone phosphate + D-Glyceraldehyde 3-phosphate (R01068, EC 4.1.2.13). Catalysed by fructose-bisphosphate aldolase, class II: MYCGRDRAFT_70268, FBA1 (MYCGRDRAFT_68180).
  D-Glyceraldehyde 3-phosphate <=> Glycerone phosphate (R01015, EC 5.3.1.1). Catalysed by triosephosphate isomerase (TIM): TPI1 (MYCGRDRAFT_55968).
  D-Fructose 6-phosphate => beta-D-Fructose 2,6-bisphosphate. ATP + D-Fructose 6-phosphate <=> ADP + beta-D-Fructose 2,6-bisphosphate (R13202, EC 2.7.1.105). Catalysed by 6-phosphofructo-2-kinase: MYCGRDRAFT_87842.
  beta-D-Fructose 2,6-bisphosphate => D-Fructose 6-phosphate. beta-D-Fructose 2,6-bisphosphate + H2O <=> D-Fructose 6-phosphate + Orthophosphate (R00763, EC 3.1.3.46). Catalysed by 6-phosphofructo-2-kinase / fructose-2,6-biphosphatase 2: MYCGRDRAFT_107052; 6-phosphofructo-2-kinase / fructose-2,6-biphosphatase 4: MYCGRDRAFT_48593.
  D-Fructose 1-phosphate <=> Glycerone phosphate + D-Glyceraldehyde (R02568, EC 4.1.2.13). Catalysed by fructose-bisphosphate aldolase, class II: MYCGRDRAFT_70268, FBA1.
  D-Glyceraldehyde => D-Glyceraldehyde 3-phosphate. ATP + D-Glyceraldehyde <=> ADP + D-Glyceraldehyde 3-phosphate (R01059, EC 2.7.1.28). Catalysed by triose/dihydroxyacetone kinase / FAD-AMP lyase (cyclizing): MYCGRDRAFT_54399, MYCGRDRAFT_76425.
  L-Rhamnofuranose => L-Rhamnono-1,4-lactone. L-Rhamnofuranose + NAD+ <=> L-Rhamnono-1,4-lactone + NADH + H+ (R03942, EC 1.1.1.173). Catalysed by L-rhamnose 1-dehydrogenase: MYCGRDRAFT_83548.
  L-Rhamnono-1,4-lactone => L-Rhamnonate. L-Rhamnono-1,4-lactone + H2O <=> L-Rhamnonate (R03772, EC 3.1.1.65). Catalysed by L-rhamnono-1,4-lactonase: MYCGRDRAFT_33800.
  L-Rhamnonate => 2-Dehydro-3-deoxy-L-rhamnonate. L-Rhamnonate <=> 2-Dehydro-3-deoxy-L-rhamnonate + H2O (R03774, EC 4.2.1.90). Catalysed by L-rhamnonate dehydratase: MYCGRDRAFT_32540.
  2-Dehydro-3-deoxy-L-rhamnonate => (S)-Lactaldehyde. 2-Dehydro-3-deoxy-L-rhamnonate <=> (S)-Lactaldehyde + Pyruvate (R02261, EC 4.1.2.53). Catalysed by 2-keto-3-deoxy-L-rhamnonate aldolase: MYCGRDRAFT_65551.
  D-Sorbitol <=> D-Fructose. D-Sorbitol + NAD+ <=> D-Fructose + NADH + H+ (R00875, EC 1.1.1.14). Catalysed by L-iditol 2-dehydrogenase: MYCGRDRAFT_98589.
  D-Allose 6-phosphate <=> D-Allulose 6-phosphate (R09030, EC 5.3.1.6). Catalysed by ribose 5-phosphate isomerase B: RKIB (MYCGRDRAFT_42258).
  L-Sorbose => D-Sorbitol. D-Sorbitol + NADP+ <=> L-Sorbose + NADPH + H+ (R07346, EC 1.1.1.289). Catalysed by sorbose reductase: MYCGRDRAFT_74599, MYCGRDRAFT_84831, MYCGRDRAFT_64923.
  L-Rhamnose => L-Rhamnono-1,4-lactone. L-Rhamnose + NADP+ <=> L-Rhamnono-1,4-lactone + NADPH + H+ (R10788, EC 1.1.1.377, 1.1.1.378). Catalysed by L-rhamnose 1-dehydrogenase: MYCGRDRAFT_83548.
  L-Rhamnose => L-Rhamnono-1,4-lactone. L-Rhamnose + NAD+ <=> L-Rhamnono-1,4-lactone + NADH + H+ (R10995, EC 1.1.1.378). Catalysed by L-rhamnose 1-dehydrogenase: MYCGRDRAFT_83548.
  D-Mannitol 1-phosphate <=> D-Fructose 6-phosphate. D-Mannitol 1-phosphate + NAD+ <=> D-Fructose 6-phosphate + NADH + H+ (R00758, EC 1.1.1.17). Catalysed by mannitol-1-phosphate 5-dehydrogenase: MYCGRDRAFT_104277.

Modules complete in this genome
  GDP-Man biosynthesis, Man => GDP-Man (M01015)
  GDP-Man biosynthesis, Fru-6P => GDP-Man (M01000)
